Gluconeogenesis in Liquorilactobacillus ghanensis DSM 18630

Class: Carbohydrate biosynthesis. Proteins placed by automatic annotation (unreviewed entries).

Member: fructose-bisphosphatase (EC 3.1.3.11). Genes: fbp (FC89_GL000465, A0A0R1VTE3)
  beta-D-fructose 1,6-bisphosphate + H2O = beta-D-fructose 6-phosphate + phosphate [RHEA:11064]
Member: pyruvate, water dikinase (EC 2.7.9.2). Genes: FC89_GL001876 (A0A0R1VGP3)
  pyruvate + ATP + H2O = phosphoenolpyruvate + AMP + phosphate + 2 H(+) [RHEA:11364]
Member: glucose-6-phosphate isomerase (EC 5.3.1.9). Genes: pgi (FC89_GL000343, A0A0R1VVM3)
  alpha-D-glucose 6-phosphate = beta-D-fructose 6-phosphate [RHEA:11816]
Member: triose-phosphate isomerase (EC 5.3.1.1). Genes: tpiA (FC89_GL000687, A0A0R1VRN2)
  D-glyceraldehyde 3-phosphate = dihydroxyacetone phosphate [RHEA:18585]
